A KEGG organism pathway
Organism: Caproiciproducens lactatisolvens (Prokaryotes > Bacteria > Clostridia > Caproiciproducens)
Derived from the reference map by orthology, which does not show that the pathway is active here.
Only part of this genome's gene assignments is listed here.

Reactions:
Acetyl-CoA + Formate <=> Pyruvate. Acetyl-CoA + Formate <=> CoA + Pyruvate (R00212, EC 2.3.1.54). Catalysed by formate C-acetyltransferase: pflB (ACRQV7_12675).

Name of this pathway: Pyruvate metabolism - Caproiciproducens lactatisolvens
KEGG pathway clav00620
Class: Metabolism > Carbohydrate metabolism
